L-tyrosine biosynthesis in Ophiocordyceps sinensis

Class: Amino-acid biosynthesis. Proteins placed by automatic annotation (unreviewed entries).

Sub-pathway: (4-hydroxyphenyl)pyruvate from prephenate (NADP(+) route)
Step 1 of 1: prephenate dehydrogenase (NADP(+)) (EC 1.3.1.13). Genes: G6O67_001346 (A0A8H4PX77)
  prephenate + NADP(+) = 3-(4-hydroxyphenyl)pyruvate + CO2 + NADPH [RHEA:21640]
